Organism: Bacteroides sp. 1_1_30
Category: Metabolic
Propagated by homology from PW002071

## Description
The salvage of adenine begins with adenine being transporter into the cytosol through a adeP hydrogen symporter. Once in the cytosol adenine is degraded by reacting with a ribose-1-phosphate through an adenosine phosphorylase resulting in the release of a phosphate and adenosine. Adenosine is then deaminated by reacting with water, a hydrogen ion and an adenosine deaminase resulting in the release of an ammonium and a inosine . Inosine can then be phosphorylated through an ATP driven inosine kinase resulting in the release of an ADP, a hydrogen ion and a IMP

## Proteins
uridine phosphorylase; Carbohydrate kinase

## Genes in the diagram
HMPREF0127_01507, HMPREF0127_03829, HMPREF0127_03450, HMPREF0127_02414

## Compounds and other labels in the diagram
Adenine; Adenosine; Adenosine diphosphate; Adenosine triphosphate; Ammonium; Aspartate; Hydrogen Ion; Inosine; Inosinic acid; Phosphate; Protein; Ribose 1-phosphate; Water

Pathway: Adenine and Adenosine Salvage II (PW686792)